MapMan bin: Coenzyme metabolism > thiamine pyrophosphate biosynthesis > hydroxymethylpyrimidine diphosphate biosynthesis > bifunctional hydroxymethylpyrimidine kinase and thiamine-phosphate diphosphorylase (Th1)
Species: Ceratophyllum demersum
Database: MapMan bin assignment (PLAZA 5.0)
Identifier: 7.2.1.2
Parent bin: Coenzyme metabolism > thiamine pyrophosphate biosynthesis > hydroxymethylpyrimidine diphosphate biosynthesis

Genes assigned to this bin (1):
- CDE04G3554
